Organism: Solitalea canadensis DSM 3403, genome GCF_000242635.2 (Bacteroidota); 7 of 13 orthologous groups of one pathway present.

- PanB, Ketopantoate hydroxymethyltransferase (COG0413; EC 2.1.2.11): SOLCA_RS01460 (WP_014678672.1, 271 aa)
  (6R)-5,10-methylene-5,6,7,8-tetrahydrofolate + 3-methyl-2-oxobutanoate + H2O = 2-dehydropantoate + (6S)-5,6,7,8-tetrahydrofolate
- PanD, Aspartate 1-decarboxylase (COG0853; EC 4.1.1.11): SOLCA_RS17115 (WP_042481578.1, 116 aa)
  L-aspartate + H(+) = beta-alanine + CO2
- GadA, Aspartate 1-decarboxylase (COG0076; EC 4.1.1.11): SOLCA_RS00625 (WP_014678509.1, 418 aa), SOLCA_RS03030 (WP_014678972.1, 468 aa), SOLCA_RS10070 (WP_014680343.1, 388 aa), SOLCA_RS11500 (WP_014680621.1, 376 aa)
  L-aspartate + H(+) = beta-alanine + CO2
- PanC, Pantothenate synthetase (pantoate--beta-alanine ligase, AMP-forming) (COG0414; EC 6.3.2.1): SOLCA_RS17145 (WP_014681728.1, 280 aa)
  (R)-pantoate + beta-alanine + ATP = (R)-pantothenate + AMP + diphosphate + H(+)
- CoaBC, Phosphopantothenoylcysteine synthetase (COG0452; EC 4.1.1.36;EC 6.3.2.5): SOLCA_RS00155 (WP_014678423.1, 400 aa)
  N-[(R)-4-phosphopantothenoyl]-L-cysteine + H(+) = (R)-4'-phosphopantetheine + CO2; (R)-4'-phosphopantothenate + L-cysteine + CTP = N-[(R)-4-phosphopantothenoyl]-L-cysteine + CMP + diphosphate + H(+)
- CoaD, Phosphopantetheine adenylyltransferase (COG0669; EC 2.7.7.3): SOLCA_RS03985 (WP_014679161.1, 154 aa)
  (R)-4'-phosphopantetheine + ATP + H(+) = 3'-dephospho-CoA + diphosphate
- CoaE, Dephospho-CoA kinase (COG0237; EC 2.7.1.24): SOLCA_RS11430 (WP_014680607.1, 199 aa)
  3'-dephospho-CoA + ATP = ADP + CoA + H(+)
Not found in this genome: PanE (COG1893), aPPS (COG1701), CoaA (COG1072), PanK (COG5146), PoK (COG1829), CAB4 (COG1019)

Pathway or system: Pantothenate/CoA biosynthesis.
